Pathway: Pantothenate and CoA biosynthesis - Nitrosopumilus piranensis
KEGG pathway nid00770
Organism: Nitrosopumilus piranensis (Prokaryotes > Archaea > Nitrososphaerota > Nitrosopumilus)
The steps and any description are KEGG's general ones. This genome's genes are matched to them by orthology.
Only part of this genome's gene assignments is listed here.
Class: Metabolism > Metabolism of cofactors and vitamins

Coenzyme A biosynthesis, archaea, 2-oxoisovalerate => 4-phosphopantoate => CoA (module M00914, partly present)
Step 1: 3-Methyl-2-oxobutanoic acid => 2-Dehydropantoate. 5,10-Methylenetetrahydrofolate + 3-Methyl-2-oxobutanoic acid + H2O <=> Tetrahydrofolate + 2-Dehydropantoate (R01226, EC 2.1.2.11). Catalysed by 3-methyl-2-oxobutanoate hydroxymethyltransferase: panB (NPIRD3C_0169).
Step 2: 2-Dehydropantoate <=> (R)-Pantoate. Reaction R02472.
Step 3: (R)-Pantoate => (R)-4-Phosphopantoate. ATP + (R)-Pantoate <=> ADP + (R)-4-Phosphopantoate (R09378, EC 2.7.1.169). Catalysed by pantoate kinase: NPIRD3C_0167.
Step 4: (R)-4-Phosphopantoate => D-4'-Phosphopantothenate. ATP + (R)-4-Phosphopantoate + beta-Alanine <=> AMP + Diphosphate + D-4'-Phosphopantothenate (R09379, EC 6.3.2.36). Catalysed by 4-phosphopantoate---beta-alanine ligase: NPIRD3C_0168.
Step 5: D-4'-Phosphopantothenate => (R)-4'-Phosphopantothenoyl-L-cysteine. CTP + D-4'-Phosphopantothenate + L-Cysteine <=> CMP + Diphosphate + (R)-4'-Phosphopantothenoyl-L-cysteine (R04231, EC 6.3.2.5). Catalysed by phosphopantothenoylcysteine decarboxylase / phosphopantothenate---cysteine ligase: NPIRD3C_0170.
Step 6: (R)-4'-Phosphopantothenoyl-L-cysteine => Pantetheine 4'-phosphate. (R)-4'-Phosphopantothenoyl-L-cysteine <=> Pantetheine 4'-phosphate + CO2 (R03269, EC 4.1.1.36). Catalysed by phosphopantothenoylcysteine decarboxylase / phosphopantothenate---cysteine ligase: NPIRD3C_0170.
Step 7: Pantetheine 4'-phosphate <=> Dephospho-CoA. ATP + Pantetheine 4'-phosphate <=> Diphosphate + Dephospho-CoA (R03035, EC 2.7.7.3). Catalysed by pantetheine-phosphate adenylyltransferase: NPIRD3C_2139.
Step 8: Dephospho-CoA => CoA. GTP + Dephospho-CoA <=> GDP + CoA (R12608, EC 2.7.1.237). Catalysed by GTP-dependent dephospho-CoA kinase: NPIRD3C_0878.

Further reactions
L-Valine <=> 3-Methyl-2-oxobutanoic acid. L-Valine + 2-Oxoglutarate <=> 3-Methyl-2-oxobutanoic acid + L-Glutamate (R01214, EC 2.6.1.42). Catalysed by branched-chain amino acid aminotransferase: ilvE (NPIRD3C_0544), ilvE (NPIRD3C_0641).
CoA + Apo-[acyl-carrier protein] => Acyl-carrier protein + Adenosine 3',5'-bisphosphate. CoA + Apo-[acyl-carrier protein] <=> Adenosine 3',5'-bisphosphate + Acyl-carrier protein (R01625, EC 2.7.8.7). Catalysed by holo-[acyl-carrier protein] synthase: acpS (NPIRD3C_0068).
Pyruvate => (S)-2-Acetolactate. (S)-2-Acetolactate + CO2 <=> 2 Pyruvate (R00226, EC 2.2.1.6). Catalysed by acetolactate synthase I/II/III large subunit: ilvI (NPIRD3C_1043), NPIRD3C_1095; acetolactate synthase I/III small subunit: ilvH (NPIRD3C_1044).
(S)-2-Acetolactate => (R)-2,3-Dihydroxy-3-methylbutanoate. (R)-2,3-Dihydroxy-3-methylbutanoate + NADP+ <=> (S)-2-Acetolactate + NADPH + H+ (R04439, EC 1.1.1.86). Catalysed by ketol-acid reductoisomerase: ilvC (NPIRD3C_1205).
(R)-2,3-Dihydroxy-3-methylbutanoate => 3-Methyl-2-oxobutanoic acid. (R)-2,3-Dihydroxy-3-methylbutanoate <=> 3-Methyl-2-oxobutanoic acid + H2O (R04441, EC 4.2.1.9). Catalysed by dihydroxy-acid dehydratase: ilvD (NPIRD3C_1310).
5,6-Dihydrouracil => 3-Ureidopropionate. 5,6-Dihydrouracil + H2O <=> 3-Ureidopropionate (R02269, EC 3.5.2.2). Catalysed by dihydropyrimidinase: NPIRD3C_0604.

Modules complete in this genome
Valine/isoleucine biosynthesis, pyruvate => valine / 2-oxobutanoate => isoleucine (M00019)
